L-lysine degradation via saccharopine pathway in Nitrosomonas stercoris

Class: Amino-acid degradation. Proteins placed by automatic annotation (unreviewed entries).

Sub-pathway: glutaryl-CoA from L-lysine
Step 6 of 6: dihydrolipoyllysine-residue succinyltransferase (EC 2.3.1.61). Genes: Nstercoris_02248 (A0A4Y1YQD5)
  N(6)-[(R)-dihydrolipoyl]-L-lysyl-[protein] + succinyl-CoA = N(6)-[(R)-S(8)-succinyldihydrolipoyl]-L-lysyl-[protein] + CoA [RHEA:15213]
